Protein modification > glycosylation > N-linked glycosylation > complex N-glycan maturation > class-II glucosidase II heterodimer
Calamus simplicifolius, MapMan bin assignment (PLAZA 5.0)

Identifier: 18.1.1.6.2
Parent bin: Protein modification > glycosylation > N-linked glycosylation > complex N-glycan maturation
Child terms with annotated genes: Protein modification > glycosylation > N-linked glycosylation > complex N-glycan maturation > class-II glucosidase II heterodimer > subunit alpha (3); Protein modification > glycosylation > N-linked glycosylation > complex N-glycan maturation > class-II glucosidase II heterodimer > subunit beta (2)

Protein modification > glycosylation > N-linked glycosylation > complex N-glycan maturation > class-II glucosidase II heterodimer > subunit alpha (3):
CALSI_Maker00038512, CALSI_Maker00043838, CALSI_Maker00028959

Protein modification > glycosylation > N-linked glycosylation > complex N-glycan maturation > class-II glucosidase II heterodimer > subunit beta (2):
CALSI_Maker00043549, CALSI_Maker00042311
